IMP biosynthesis via de novo pathway in Mycoplana dimorpha

Class: Purine metabolism. Proteins placed by automatic annotation (unreviewed entries).

Sub-pathway: IMP from 5-formamido-1-(5-phospho-D-ribosyl)imidazole-4-carboxamide
Step 1 of 1: IMP cyclohydrolase (EC 3.5.4.10); phosphoribosylaminoimidazolecarboxamide formyltransferase (EC 2.1.2.3). Genes: purH (C7449_10385, A0A2T5BAQ8)
  IMP + H2O = 5-formamido-1-(5-phospho-D-ribosyl)imidazole-4-carboxamide [RHEA:18445]
  (6R)-10-formyltetrahydrofolate + 5-amino-1-(5-phospho-beta-D-ribosyl)imidazole-4-carboxamide = 5-formamido-1-(5-phospho-D-ribosyl)imidazole-4-carboxamide + (6S)-5,6,7,8-tetrahydrofolate [RHEA:22192]

Sub-pathway: N(1)-(5-phospho-D-ribosyl)glycinamide from 5-phospho-alpha-D-ribose 1-diphosphate
Step 1 of 2: amidophosphoribosyltransferase (EC 2.4.2.14). Genes: purF (C7449_101447, A0A2T5BIH1)
  5-phospho-beta-D-ribosylamine + L-glutamate + diphosphate = 5-phospho-alpha-D-ribose 1-diphosphate + L-glutamine + H2O [RHEA:14905]
Step 2 of 2: phosphoribosylamine--glycine ligase (EC 6.3.4.13). Genes: purD (C7449_101101, A0A2T5BHL5)
  5-phospho-beta-D-ribosylamine + glycine + ATP = N(1)-(5-phospho-beta-D-ribosyl)glycinamide + ADP + phosphate + H(+) [RHEA:17453]

Sub-pathway: N(2)-formyl-N(1)-(5-phospho-D-ribosyl)glycinamide from N(1)-(5-phospho-D-ribosyl)glycinamide (10-formyl THF route)
Step 1 of 1: phosphoribosylglycinamide formyltransferase 1 (EC 2.1.2.2). Genes: purN (C7449_101499, A0A2T5BIU8)
  N(1)-(5-phospho-beta-D-ribosyl)glycinamide + (6R)-10-formyltetrahydrofolate = N(2)-formyl-N(1)-(5-phospho-beta-D-ribosyl)glycinamide + (6S)-5,6,7,8-tetrahydrofolate + H(+) [RHEA:15053]

Sub-pathway: 5-amino-1-(5-phospho-D-ribosyl)imidazole from N(2)-formyl-N(1)-(5-phospho-D-ribosyl)glycinamide
Step 1 of 2: phosphoribosylformylglycinamidine synthase (EC 6.3.5.3). Genes: purS (C7449_11085, A0A2T5ATY9), purL (C7449_11080, A0A2T5AU08)
  N(2)-formyl-N(1)-(5-phospho-beta-D-ribosyl)glycinamide + L-glutamine + ATP + H2O = 2-formamido-N(1)-(5-O-phospho-beta-D-ribosyl)acetamidine + L-glutamate + ADP + phosphate + H(+) [RHEA:17129]
Step 1 of 2: phosphoribosylformylglycinamidine synthase (EC 6.3.5.3); glutaminase (EC 3.5.1.2). Genes: purQ (C7449_11083, A0A2T5AU14)
  N(2)-formyl-N(1)-(5-phospho-beta-D-ribosyl)glycinamide + L-glutamine + ATP + H2O = 2-formamido-N(1)-(5-O-phospho-beta-D-ribosyl)acetamidine + L-glutamate + ADP + phosphate + H(+) [RHEA:17129]
  L-glutamine + H2O = L-glutamate + NH4(+) [RHEA:15889]
Step 2 of 2: phosphoribosylformylglycinamidine cyclo-ligase (EC 6.3.3.1). Genes: purM (C7449_101500, A0A2T5BIM5)
  2-formamido-N(1)-(5-O-phospho-beta-D-ribosyl)acetamidine + ATP = 5-amino-1-(5-phospho-beta-D-ribosyl)imidazole + ADP + phosphate + H(+) [RHEA:23032]

Sub-pathway: 5-amino-1-(5-phospho-D-ribosyl)imidazole-4-carboxylate from 5-amino-1-(5-phospho-D-ribosyl)imidazole (N5-CAIR route)
Step 1 of 2: 5-(carboxyamino)imidazole ribonucleotide synthase (EC 6.3.4.18). Genes: purK (C7449_105270, A0A2T5B5V1)
  5-amino-1-(5-phospho-beta-D-ribosyl)imidazole + hydrogencarbonate + ATP = 5-carboxyamino-1-(5-phospho-D-ribosyl)imidazole + ADP + phosphate + 2 H(+) [RHEA:19317]
Step 2 of 2: 5-(carboxyamino)imidazole ribonucleotide mutase (EC 5.4.99.18). Genes: purE (C7449_105271, A0A2T5B5Z6)
  5-carboxyamino-1-(5-phospho-D-ribosyl)imidazole + H(+) = 5-amino-1-(5-phospho-D-ribosyl)imidazole-4-carboxylate [RHEA:13193]

Sub-pathway: 5-amino-1-(5-phospho-D-ribosyl)imidazole-4-carboxamide from 5-amino-1-(5-phospho-D-ribosyl)imidazole-4-carboxylate
Step 1 of 2: phosphoribosylaminoimidazolesuccinocarboxamide synthase (EC 6.3.2.6). Genes: purC (C7449_11086, A0A2T5AU27), purC (C7449_104117, A0A2T5B7Z1)
  5-amino-1-(5-phospho-D-ribosyl)imidazole-4-carboxylate + L-aspartate + ATP = (2S)-2-[5-amino-1-(5-phospho-beta-D-ribosyl)imidazole-4-carboxamido]succinate + ADP + phosphate + 2 H(+) [RHEA:22628]
Step 2 of 2: adenylosuccinate lyase (EC 4.3.2.2). Genes: C7449_11088 (A0A2T5ATY0)
  N(6)-(1,2-dicarboxyethyl)-AMP = fumarate + AMP [RHEA:16853]
  (2S)-2-[5-amino-1-(5-phospho-beta-D-ribosyl)imidazole-4-carboxamido]succinate = 5-amino-1-(5-phospho-beta-D-ribosyl)imidazole-4-carboxamide + fumarate [RHEA:23920]

Sub-pathway: formate from 10-formyl-5,6,7,8-tetrahydrofolate
Step 1 of 1: formyltetrahydrofolate deformylase (EC 3.5.1.10). Genes: purU (C7449_103185, A0A2T5BB09)
  (6R)-10-formyltetrahydrofolate + H2O = (6S)-5,6,7,8-tetrahydrofolate + formate + H(+) [RHEA:19833]
